1848904.3 (emmamglass/ProbioticsAndWomensHealth): Histidine metabolism
Organism: Capnocytophaga stomatis
3 reactions and 3 genes.
The model file names no subsystems; reactions are grouped by the subsystem or pathway that their identifiers have in BiGG, VMH, KEGG or MetaCyc, so a group may be only a fragment of its pathway.
Gene identifiers with a prefix, such as rsy:RSUY_05230, appear to be sequence matches in KEGG and can belong to other species.

- phosphoribulosylformimino-AICAR-phosphate + L-Glutamine → D-erythro-imidazol-glycerol-phosphate + AICAR + L-Glutamate + H+ in the cytosol. GLUTAMIDOTRANS-RXN (EC 2.4.2.-, 4.1.3.-, 4.3.2.10), encoded by rsy:RSUY_05230.
- Formamide + L-Glutamate → N-Formimino-L-glutamate + H2O in the cytosol. N-Formimino-L-glutamate formiminohydrolase (EC 3.5.3.8), encoded by gaa:HX109_03310.
- L-Histidine → Urocanate + NH3 in the cytosol. L-Histidine Ammonia-Lyase (Urocanate-Forming) (EC 4.3.1.3), encoded by csto:CGC58_00275.

Genes: rsy:RSUY_05230, csto:CGC58_00275, gaa:HX109_03310